Organism: Rattus norvegicus (translated from human by orthology)

Regulation collected from pathway and interaction resources:
- Signalling regulators without a cited paper, each activates [this gene product]: Il4 [Wang]
- Creb1 (Cyclic AMP-responsive element-binding protein 1) induces transcription of [this gene product] [ExTRI, NTNU.Curated; PMID 21325281]

Target: Ccl24
Identifier: D3ZQG2